1686285.3 (emmamglass/ProbioticsAndWomensHealth): Arginine and proline metabolism
Organism: Leucobacter massiliensis
32 reactions and 45 genes.
The model file names no subsystems; reactions are grouped by the subsystem or pathway that their identifiers have in BiGG, VMH, KEGG or MetaCyc, so a group may be only a fragment of its pathway.
Identifiers like acb:A1S_1269 are KEGG genes, often of other species, which seem to stand in for this genome's matching genes.

reaction | equation | compartment | EC | gene rule | PMID
Urea-1-carboxylate amidohydrolase | Allophanate + H2O + 3 H+ -> 2 CO2 + 2 NH3 | cytosol | 3.5.1.54 | acb:A1S_1269 or ndp:E2C04_14660 | -
4-Guanidinobutanamide amidohydrolase | 4-Guanidinobutanamide + H2O -> 4-Guanidinobutanoate + NH3 | cytosol | 3.5.1.4 | vei:Veis_0353 or mvq:MYVA_0904 or ltr:EVS81_09355 or ltr:EVS81_13490 or lagg:B0E33_10030 or mih:BJP65_08795 or mvq:MYVA_1393 | -
L-erythro-4-Hydroxyglutamate:NAD+ oxidoreductase | 4-Hydroxy-L-glutamate + NADH + 2 H+ <-> L-4-Hydroxyglutamatesemialdehyde + H2O + NAD | cytosol | 1.5.1.12, 1.5.99.8 | ltr:EVS81_08175 | -
rxn05124 | gamma-L-Glutamylputrescine + H2O + O2 -> gamma-glutamyl-gamma-butyraldehyde + H2O2 + NH3 | cytosol | 1.4.3.-, 1.4.3.M3 | eah:FA04_29275 or bct:GEM_5456 or hbe:BEI_1135 | -
HPROa | trans-4-Hydroxy-L-proline + NAD <-> 3-Hydroxy-L-1-pyrroline-5-carboxylate + NADH + 2 H+ | cytosol | 1.5.1.2 | leu:Leucomu_13955 | -
L-hydroxyproline dehydrogenase (NADP) | NADP + trans-4-Hydroxy-L-proline <-> NADPH + 2 H+ + 3-Hydroxy-L-1-pyrroline-5-carboxylate | cytosol | 1.5.1.2 | leu:Leucomu_13955 | -
1-Pyrroline-4-hydroxy-2-carboxylate aminohydrolase (decyclizing) | NH3 + 2,5-Dioxopentanoate -> 1-Pyrroline-4-hydroxy-2-carboxylate + H2O + H+ | cytosol | 3.5.4.22 | ncb:C0V82_25895 | -
5-Aminopentanoate:lipoate oxidoreductase (cyclizing) | 5-Aminopentanoate + (R)-Lipoic acid <-> D-Proline + Dihydrolipoate | cytosol | 1.21.4.1 | sbh:SBI_01547 | -
L-erythro-4-Hydroxyglutamate:2-oxoglutarate aminotransferase | (2S,4R)-2-amino-4-hydroxypentanedioate + 2-Oxoglutarate <-> (2R)-2-hydroxy-4-oxopentanedioate + L-Glutamate | cytosol | 2.6.1.1, 2.6.1.23 | tmr:Tmar_0353 or leu:Leucomu_01430 | -
Amino-Acid N-Acetyltransferase | Acetyl-CoA + L-Glutamate -> N-Acetyl-L-glutamate + CoA + H+ | cytosol | 2.3.1.1 | bad:BAD_1608 or leu:Leucomu_05515 or ltr:EVS81_05515 or sthr:BXT84_07140 | -
2-N-acetyl-L-ornithine:L-glutamate N-acetyltransferase | N-Acetylornithine + L-Glutamate <-> Ornithine + N-Acetyl-L-glutamate | cytosol | 2.3.1.35 | leu:Leucomu_05515 | -
L-Ornithine Ammonia-Lyase (Cyclizing; L-Proline-Forming) | Ornithine -> L-Proline + NH3 | cytosol | 4.3.1.12 | car:cauri_1343 or vvy:VV1563 | -
1-pyrroline-5-carboxylate reductase | L-Proline + NADP <-> NADPH + 2 H+ + 1-Pyrroline-5-carboxylate | cytosol | 1.5.1.2 | leu:Leucomu_13955 | -
1-pyrroline-5-carboxylate reductase | NAD + L-Proline <-> NADH + 2 H+ + 1-Pyrroline-5-carboxylate | cytosol | 1.5.1.2 | leu:Leucomu_13955 | -
ARGINASE-RXN | H2O + L-Arginine <-> Ornithine + Urea | cytosol | 3.5.3.1 | leu:Leucomu_06000 | -
Carbamoyl-phosphate:L-ornithine carbamoyltransferase | Ornithine + Carbamoylphosphate -> Phosphate + H+ + Citrulline | cytosol | 2.1.3.3 | leu:Leucomu_02095 | -
ACETYLGLUTKIN-RXN | ATP + N-Acetyl-L-glutamate <-> ADP + n-acetylglutamyl-phosphate | cytosol | 2.7.2.8 | ltr:EVS81_02430 | -
N-Acetyl-G-Glutamyl-Phosphate Reductase, Irreversible, Mitochondrial | n-acetylglutamyl-phosphate + NADPH + H+ <-> 2-Acetamido-5-oxopentanoate + NADP + Phosphate | cytosol | 1.2.1.38 | ltr:EVS81_02440 | -
L-Glutamate 5-semialdehyde:NAD+ oxidoreductase | L-Glutamate5-semialdehyde + H2O + NAD <-> NADH + L-Glutamate + 2 H+ | cytosol | 1.2.1.88, 1.5.1.12 | ltr:EVS81_08175 | -
ATP-L-glutamate 5-phosphotransferase | ATP + L-Glutamate <-> L-Glutamyl 5-phosphate + ADP | cytosol | 2.7.2.11 | ltr:EVS81_14975 | -
Glutamate-5-Semialdehyde Dehydrogenase, Glyoxysome | NADPH + H+ + L-Glutamyl 5-phosphate -> NADP + Phosphate + L-Glutamate5-semialdehyde | cytosol | 1.2.1.41 | ltr:EVS81_14980 | -
ARGDC | L-Arginine + H+ <-> CO2 + Agmatine | cytosol | 4.1.1.19 | ldn:H9L06_08310 or ltr:EVS81_02135 or ltr:EVS81_11255 | -
Agmatinase | Agmatine + H2O -> Putrescine + Urea | cytosol | 3.5.3.11 | leu:Leucomu_00485 or ltr:EVS81_06505 | -
putrescine:pyruvate aminotransferase | Pyruvate + Putrescine <-> L-Alanine + 4-Aminobutanal | cytosol | 2.6.1.-, 2.6.1.113, 2.6.1.29 | paep:PA1S_01500 | -
4-Aminobutyraldehyde:NAD+ oxidoreductase | 4-Aminobutanal + H2O + NADP <-> NADPH + 2 H+ + GABA | cytosol | 1.2.1.3 | ltr:EVS81_11830 or rhod:AOT96_30700 or bme:BMEII0141 | -
1-pyrroline dehydrogenase | H2O + NAD + 4-Aminobutanal <-> NADH + 2 H+ + GABA | cytosol | 1.2.1.-, 1.2.1.19, 1.2.1.3 | ltr:EVS81_11830 or rhod:AOT96_30700 or bme:BMEII0141 | -
Acetyl-Coa:Putrescine N-Acetyltransferase | Acetyl-CoA + Putrescine -> N-Acetylputrescine + CoA + H+ | cytosol | 2.3.1.57 | halj:G9465_20700 or ltr:EVS81_07165 | -
N-Acetylputrescine:oxygen | N-Acetylputrescine + H2O + O2 -> NH3 + H2O2 + N4-Acetylaminobutanal | cytosol | 1.4.3.4 | ltr:EVS81_11205 | -
N4-Acetylaminobutanal:NAD+ oxidoreductase | N4-Acetylaminobutanal + H2O + NAD <-> 4-Acetamidobutanoate + NADH + 2 H+ | cytosol | 1.2.1.3 | ltr:EVS81_11830 or rhod:AOT96_30700 or bme:BMEII0141 | -
AGMATINE-DEIMINASE-RXN | H2O + Agmatine -> N-Carbamoylputrescine + NH3 | cytosol | 3.5.3.12 | ltr:EVS81_03555 | -
2-oxo-5-Guanidinopentanoate carboxy-lyase | 2-Oxo-5-guanidinopentanoate + H+ -> 4-Guanidinobutanal + CO2 | cytosol | 4.1.1.-, 4.1.1.75 | ltr:EVS81_04360 | -
Creatinine iminohydrolase | Creatinine + H2O + H+ <-> N-Methylhydantoin + NH3 | cytosol | 3.5.4.1, 3.5.4.21 | sfa:Sfla_2548 | -

Genes: bad:BAD_1608, leu:Leucomu_05515, ltr:EVS81_05515, sthr:BXT84_07140, acb:A1S_1269, ndp:E2C04_14660, vei:Veis_0353, mvq:MYVA_0904, ltr:EVS81_09355, ltr:EVS81_13490, lagg:B0E33_10030, mih:BJP65_08795, mvq:MYVA_1393, ltr:EVS81_08175, eah:FA04_29275, bct:GEM_5456, hbe:BEI_1135, leu:Leucomu_00485, ltr:EVS81_06505, ltr:EVS81_11830, rhod:AOT96_30700, bme:BMEII0141, leu:Leucomu_13955, ncb:C0V82_25895, car:cauri_1343, vvy:VV1563, sbh:SBI_01547, tmr:Tmar_0353, leu:Leucomu_01430, leu:Leucomu_06000, ltr:EVS81_11205, ldn:H9L06_08310, ltr:EVS81_02135, ltr:EVS81_11255, ltr:EVS81_14975, paep:PA1S_01500, ltr:EVS81_02440, ltr:EVS81_02430, ltr:EVS81_04360, ltr:EVS81_14980, sfa:Sfla_2548, ltr:EVS81_03555, halj:G9465_20700, ltr:EVS81_07165, leu:Leucomu_02095